Pseudomonas aeruginosa NCTC10332

Carbohydrate-active enzymes of this genome, by CAZy family (locus or protein name [GenBank protein]).
Taxonomy ID: 287
Lineage: cellular organisms; Bacteria; Pseudomonadati; Pseudomonadota; Gammaproteobacteria; Pseudomonadales; Pseudomonadaceae; Pseudomonas; group; Pseudomonas aeruginosa
Glycoside Hydrolases (GH) in 31 proteins; GlycosylTransferases (GT) in 47 proteins; Polysaccharide Lyases (PL) in 3 proteins; Carbohydrate Esterases (CE) in 4 proteins; Auxiliary Activitys (AA) in 1 proteins; Carbohydrate-Binding Modules (CBM) in 13 proteins

GH3 (2): ERS445055_03393 (BglX) [CKH71038.1]; ERS445055_01995 (NagZ) [CKH18773.1]
GH13 (3): ERS445055_02939 (TreY) [CKH53492.1]; ERS445055_02949 (TreS) [CKH53946.1]; ERS445055_02950 (Glge2) [CKH54018.1]
GH17+GT2 (1): ERS445055_03989 (BcsA) [CKH90943.1]
GH18+CBM12 (1): ERS445055_02775 (ChiD) [CKH46600.1]
GH19 (1): ERS445055_00639 [CKG80914.1]
GH23 (3): ERS445055_01980 (SlT) [CKH18362.1]; ERS445055_02155 (Mltf_2) (fragment) [CKH23459.1]; ERS445055_01199 (Mltf_1) [CKG97856.1]
GH23+CBM50+CBM50+CBM50 (1): ERS445055_03297 (MltD) [CKH67916.1]
GH37 (1): ERS445055_02659 (TreA) [CKH41796.1]
GH39 (2): ERS445055_02841 (fragment) [CKH49373.1]; ERS445055_02840 (fragment) [CKH49340.1]
GH50 (1): ERS445055_04118 [CKH94964.1]
GH73 (1): ERS445055_04076 (FlgJ) [CKH93578.1]
GH77 (1): ERS445055_02938 (MalQ) [CKH53451.1]
GH102 (1): ERS445055_03916 (MltA) [CKH88646.1]
GH103 (4): ERS445055_00952 (Sltb1) [CKG90291.1]; ERS445055_00961 (Mltb_1) [CKG90583.1]; ERS445055_04725 (Mltb1) [CKI11207.1]; ERS445055_03981 (Mltb_2) [CKH90666.1]
GH166+CE21 (1): ERS445055_01934 (PelA) [CKH17196.1]
GH186 (1): ERS445055_05411 (MdoG) [CKI23065.1]
GHnc (3): ERS445055_02848 [CKH49677.1]; ERS445055_02038 (YceG) [CKH20093.1]; ERS445055_00953 [CKG90332.1]
GT1 (1): ERS445055_01504 (OleD) [CKH05923.1]
GT2 (9): ERS445055_04513 (Pgac_1) [CKI06169.1]; ERS445055_04022 [CKH91875.1]; ERS445055_04154 (IcaA) [CKH95956.1]; ERS445055_01431 (ArnC) [CKH03969.1]; ERS445055_05410 (MdoH) [CKI23048.1]; ERS445055_05142 (YfdH) [CKI18602.1]; ERS445055_01443 (Alg8) [CKH04321.1]; ERS445055_05330 (Pgac_2) [CKI21742.1]; ERS445055_02845 [CKH49559.1]
GT2+GT2 (1): ERS445055_04064 (KfoC) [CKH93231.1]
GT4 (19): ERS445055_03741 (fragment) [CKH82905.1]; ERS445055_05805 [CKI29458.1]; ERS445055_05334 (PimB) [CKI21801.1]; ERS445055_05812 [CKI29581.1]; ERS445055_04585 (PimC) [CKI08010.1]; ERS445055_05804 [CKI29442.1]; ERS445055_01847 (CotsA) [CKH14933.1]; ERS445055_02842 (PslF) [CKH49404.1]; ERS445055_03739 (Glga_3) (fragment) [CKH82855.1]; ERS445055_01779 (Mgta_1) [CKH13092.1]; ERS445055_05803 [CKI29421.1]; ERS445055_01848 (Glga_1) [CKH14970.1]; ERS445055_05811 [CKI29565.1]; ERS445055_02838 [CKH49271.1]; ERS445055_04326 (Mgta_2) [CKI00960.1]; ERS445055_01939 (PelF) [CKH17338.1]; ERS445055_02839 [CKH49307.1]; ERS445055_03745 (Glga_4) [CKH83019.1]; ERS445055_05340 (RfaG) [CKI21915.1]
GT5 (1): ERS445055_02936 (Glga_2) [CKH53368.1]
GT9 (2): ERS445055_05341 (RfaC) [CKI21935.1]; ERS445055_05342 (RfaF) [CKI21949.1]
GT19 (1): ERS445055_01322 (LpxB) [CKH01346.1]
GT28 (1): ERS445055_04692 (MurG) [CKI10537.1]
GT30 (1): ERS445055_05317 (WaaA) [CKI21559.1]
GT35 (1): ERS445055_02958 (MalP) [CKH54336.1]
GT51 (3): ERS445055_05378 (MrcA) [CKI22498.1]; ERS445055_00381 (MtgA) [CKG73216.1]; ERS445055_05002 (MrcB) [CKI16473.1]
GT83 (1): ERS445055_01428 (Arnt_1) [CKH03887.1]
GT104 (1): ERS445055_02169 [CKH23885.1]
GT119 (2): ERS445055_04693 (FtsW) [CKI10563.1]; ERS445055_00951 (MrdB) [CKG90264.1]
GT121 (1): ERS445055_05329 [CKI21730.1]
GT131 (1): ERS445055_01621 [CKH09140.1]
PL5 (1): ERS445055_01437 (AlgL) [CKH04141.1]
PL7 (2): ERS445055_03985 (Alya_2) [CKH90800.1]; ERS445055_03333 (Alya_1) [CKH69106.1]
CE4 (1): ERS445055_03611 [CKH78479.1]
CE9 (1): ERS445055_01206 (NagA) [CKG98062.1]
CE11 (1): ERS445055_04686 (LpxC) [CKI10398.1]
AA10+CBM73 (1): ERS445055_04315 (GbpA) [CKI00618.1]
CBM48+GH13 (3): ERS445055_02941 (GlgX) [CKH53584.1]; ERS445055_02937 (Glgb_1) [CKH53409.1]; ERS445055_02948 (Glgb_2) [CKH53896.1]
CBM50 (5): ERS445055_05250 (Nlpd_2) [CKI20465.1]; ERS445055_00020 [CKG61236.1]; ERS445055_05275 (AmiB) [CKI20860.1]; ERS445055_05518 (YgaU) [CKI24837.1]; ERS445055_01344 (Nlpd_1) [CKH01979.1]
CBMnc+CBM22 (1): ERS445055_02244 (XynA) [CKH26476.1]